Agmatine biosynthesis in Phocaeicola plebeius

Class: Amine and polyamine biosynthesis. Proteins placed by automatic annotation (unreviewed entries).

Sub-pathway: agmatine from L-arginine
Step 1 of 1: arginine decarboxylase (EC 4.1.1.19). Genes: speA (DXD04_12010, A0A3E4MUA3)
  L-arginine + H(+) = agmatine + CO2 [RHEA:17641]
